# Xylene degradation - Brevundimonas subvibrioides
KEGG pathway bsb00622
Organism: Brevundimonas subvibrioides (Prokaryotes > Bacteria > Alphaproteobacteria > Brevundimonas)
The steps and any description are KEGG's general ones. This genome's genes are matched to them by orthology.
Class: Metabolism > Xenobiotics biodegradation and metabolism

Reactions:
  p-Tolualdehyde => Toluate. p-Tolualdehyde + NADP+ + H2O <=> Toluate + NADPH + H+ (R05289, EC 1.2.1.28). Catalysed by benzaldehyde dehydrogenase (NAD): Bresu_2426.
  2-Methylbenzaldehyde => o-Toluate. 2-Methylbenzaldehyde + NADP+ + H2O <=> o-Toluate + NADPH + H+ (R05663, EC 1.2.1.28). Catalysed by benzaldehyde dehydrogenase (NAD): Bresu_2426.
  3-Methylbenzaldehyde => m-Methylbenzoate. 3-Methylbenzaldehyde + NADP+ + H2O <=> m-Methylbenzoate + NADPH + H+ (R05664, EC 1.2.1.28). Catalysed by benzaldehyde dehydrogenase (NAD): Bresu_2426.
  2-Hydroxy-2,4-pentadienoate => 4-Hydroxy-2-oxopentanoate. 2-Hydroxy-2,4-pentadienoate + H2O <=> 4-Hydroxy-2-oxopentanoate (R02601, EC 4.2.1.80). Catalysed by 2-keto-4-pentenoate hydratase: Bresu_3164.
